5 > 4 > 1 > 5
Solanum tuberosum, MapMan bin assignment (Mercator4 v7, UniTato)

Identifier: 5.4.1.5
Parent bin: Lipid metabolism > phytosterol metabolism > plant sterol pathway

Genes assigned to this bin (1):
- Soltu.DM.06G033250
